A KEGG organism pathway
Organism: Kitasatospora hibisci (Prokaryotes > Bacteria > Actinomycetota > Kitasatospora)
Genes are placed on KEGG's reference pathway by orthology. The organism may not use every step.
Only part of this genome's gene assignments is listed here.

[Reactions]
- Glycerol => sn-Glycerol 3-phosphate. ATP + Glycerol <=> ADP + sn-Glycerol 3-phosphate (R00847, EC 2.7.1.30). Catalysed by glycerol kinase: glpK (ACF9IK_06225).
- Digalactosyl-diacylglycerol => 1,2-Diacyl-3-beta-D-galactosyl-sn-glycerol. Digalactosyl-diacylglycerol + H2O <=> 1,2-Diacyl-3-beta-D-galactosyl-sn-glycerol + D-Galactose (R04470, EC 3.2.1.22). Catalysed by alpha-galactosidase: ACF9IK_02630.
- Glycerone => Glycerone phosphate. Phosphoenolpyruvate + Glycerone <=> Pyruvate + Glycerone phosphate (R01012, EC 2.7.1.121). Catalysed by phosphoenolpyruvate---glycerone phosphotransferase subunit DhaK: dhaK (ACF9IK_11170); phosphoenolpyruvate---glycerone phosphotransferase subunit DhaL: dhaL (ACF9IK_11175).
- D-Glyceraldehyde <=> D-Glycerate. D-Glyceraldehyde + NAD+ + H2O <=> D-Glycerate + NADH + H+ (R01752, EC 1.2.1.3). Catalysed by aldehyde dehydrogenase (NAD+): ACF9IK_26520.

Name of this pathway: Glycerolipid metabolism - Kitasatospora hibisci
KEGG pathway knb00561
Class: Metabolism > Lipid metabolism
